A KEGG organism pathway
Organism: Ferrimonas balearica (Prokaryotes > Bacteria > other Gammaproteobacteria > Ferrimonas)
Projected from a reference pathway through KEGG orthologs, so not all of it need apply to this organism.

[Reaction sequence 1]
1) UDP-N-acetyl-alpha-D-glucosamine => UDP-3-O-(3-hydroxytetradecanoyl)-N-acetylglucosamine. (3R)-3-Hydroxytetradecanoyl-[acyl-carrier protein] + UDP-N-acetyl-alpha-D-glucosamine <=> Acyl-carrier protein + UDP-3-O-(3-hydroxytetradecanoyl)-N-acetylglucosamine (R04567, EC 2.3.1.129). Catalysed by UDP-N-acetylglucosamine acyltransferase: Fbal_0964.
2) UDP-3-O-(3-hydroxytetradecanoyl)-N-acetylglucosamine => UDP-3-O-(3-hydroxytetradecanoyl)-D-glucosamine. UDP-3-O-(3-hydroxytetradecanoyl)-N-acetylglucosamine + H2O <=> UDP-3-O-(3-hydroxytetradecanoyl)-D-glucosamine + Acetate (R04587, EC 3.5.1.108). Catalysed by UDP-3-O-[3-hydroxymyristoyl] N-acetylglucosamine deacetylase: Fbal_0352.
3) UDP-3-O-(3-hydroxytetradecanoyl)-D-glucosamine => UDP-2,3-bis(3-hydroxytetradecanoyl)glucosamine. UDP-3-O-(3-hydroxytetradecanoyl)-D-glucosamine + (3R)-3-Hydroxytetradecanoyl-[acyl-carrier protein] <=> UDP-2,3-bis(3-hydroxytetradecanoyl)glucosamine + Acyl-carrier protein (R04550, EC 2.3.1.191). Catalysed by UDP-3-O-[3-hydroxymyristoyl] glucosamine N-acyltransferase: Fbal_0962.
4) UDP-2,3-bis(3-hydroxytetradecanoyl)glucosamine => Lipid X. UDP-2,3-bis(3-hydroxytetradecanoyl)glucosamine + H2O <=> UMP + Lipid X (R04549, EC 3.6.1.54). Catalysed by UDP-2,3-diacylglucosamine hydrolase: Fbal_2603.
5) UDP-2,3-bis(3-hydroxytetradecanoyl)glucosamine + Lipid X => Lipid A disaccharide. UDP-2,3-bis(3-hydroxytetradecanoyl)glucosamine + Lipid X <=> UDP + Lipid A disaccharide (R04606, EC 2.4.1.182). Catalysed by lipid-A-disaccharide synthase: Fbal_0965.
6) Lipid A disaccharide => 2,3,2'3'-Tetrakis(3-hydroxytetradecanoyl)-D-glucosaminyl-1,6-beta-D-glucosamine 1,4'-bisphosphate. ATP + Lipid A disaccharide <=> ADP + 2,3,2'3'-Tetrakis(3-hydroxytetradecanoyl)-D-glucosaminyl-1,6-beta-D-glucosamine 1,4'-bisphosphate (R04657, EC 2.7.1.130). Catalysed by tetraacyldisaccharide 4'-kinase: Fbal_2501.
7) 2,3,2'3'-Tetrakis(3-hydroxytetradecanoyl)-D-glucosaminyl-1,6-beta-D-glucosamine 1,4'-bisphosphate => 3-Deoxy-D-manno-octulosonyl-lipid IV(A). 2,3,2'3'-Tetrakis(3-hydroxytetradecanoyl)-D-glucosaminyl-1,6-beta-D-glucosamine 1,4'-bisphosphate + CMP-3-deoxy-D-manno-octulosonate <=> 3-Deoxy-D-manno-octulosonyl-lipid IV(A) + CMP (R04658, EC 2.4.99.12). Catalysed by 3-deoxy-D-manno-octulosonic-acid transferase: Fbal_0150.
8) 3-Deoxy-D-manno-octulosonyl-lipid IV(A) => KDO2-lipid IVA. 3-Deoxy-D-manno-octulosonyl-lipid IV(A) + CMP-3-deoxy-D-manno-octulosonate <=> KDO2-lipid IVA + CMP (R05074, EC 2.4.99.13). Catalysed by 3-deoxy-D-manno-octulosonic-acid transferase: Fbal_0150.
9) KDO2-lipid IVA => Lauroyl-KDO2-lipid IV(A). Dodecanoyl-[acyl-carrier protein] + KDO2-lipid IVA <=> Lauroyl-KDO2-lipid IV(A) + Acyl-carrier protein (R05146, EC 2.3.1.241). Catalysed by Kdo2-lipid IVA lauroyltransferase/acyltransferase: Fbal_0558.
10) Lauroyl-KDO2-lipid IV(A) => KDO2-lipid A. Tetradecanoyl-[acp] + Lauroyl-KDO2-lipid IV(A) <=> KDO2-lipid A + Acyl-carrier protein (R05075, EC 2.3.1.243). Catalysed by lauroyl-Kdo2-lipid IVA myristoyltransferase: Fbal_2157, Fbal_2158.

[Further reactions]
  1-Dephospho-KDO2-lipid A => 1-PEtN-KDO2-lipid A. Phosphatidylethanolamine + 1-Dephospho-KDO2-lipid A <=> Diacylglycerol + 1-PEtN-KDO2-lipid A (R12202, EC 2.7.8.43). Catalysed by lipid A ethanolaminephosphotransferase: Fbal_3497.
  4'-Dephosphorylated 1-PEtN-KDO-lipid A => H. pylori KDO-lipid A. 4'-Dephosphorylated 1-PEtN-KDO-lipid A + H2O <=> H. pylori KDO-lipid A + (R)-3-(Tetradecanoyloxy)hexadecanoic acid (R12204, EC 3.1.1.-). Catalysed by lipid A 3-O-deacylase: Fbal_1816, Fbal_3123.
  3-Deoxy-D-manno-octulosonyl-lipid IV(A) => 4-O-Phospho-alpha-Kdo-(2->6)-lipid IVA. 3-Deoxy-D-manno-octulosonyl-lipid IV(A) + ATP <=> 4-O-Phospho-alpha-Kdo-(2->6)-lipid IVA + ADP (R09767, EC 2.7.1.166). Catalysed by 3-deoxy-D-manno-octulosonic acid kinase: Fbal_0149.
  (9Z)-Hexadec-9-enoyl-KDO2-lipid IV(A) => Palmitoleoyl-myristoyl-KDO2-lipid A. Tetradecanoyl-[acp] + (9Z)-Hexadec-9-enoyl-KDO2-lipid IV(A) <=> Palmitoleoyl-myristoyl-KDO2-lipid A + Acyl-carrier protein (R12197, EC 2.3.1.243). Catalysed by lauroyl-Kdo2-lipid IVA myristoyltransferase: Fbal_2157, Fbal_2158.
  KDO2-lipid A => KDO2-lipid A 1-(2-aminoethyl diphosphate). Phosphatidylethanolamine + KDO2-lipid A <=> Diacylglycerol + KDO2-lipid A 1-(2-aminoethyl diphosphate) (R11555, EC 2.7.8.43). Catalysed by lipid A ethanolaminephosphotransferase: Fbal_3497.
  KDO2-lipid A 1-(2-aminoethyl diphosphate) => KDO2-lipid A 1,4'-bis(2-aminoethyl diphosphate). Phosphatidylethanolamine + KDO2-lipid A 1-(2-aminoethyl diphosphate) <=> Diacylglycerol + KDO2-lipid A 1,4'-bis(2-aminoethyl diphosphate) (R11557, EC 2.7.8.43). Catalysed by lipid A ethanolaminephosphotransferase: Fbal_3497.
  KDO2-lipid A => 3'-O-Deacylated KDO2-lipid A. KDO2-lipid A + H2O <=> 3'-O-Deacylated KDO2-lipid A + (R)-3-(Tetradecanoyloxy)tetradecanoic acid (R12196, EC 3.1.1.-). Catalysed by lipid A 3-O-deacylase: Fbal_1816, Fbal_3123.
  D-Arabinose 5-phosphate => 3-Deoxy-D-manno-octulosonate 8-phosphate. 3-Deoxy-D-manno-octulosonate 8-phosphate + Orthophosphate <=> Phosphoenolpyruvate + D-Arabinose 5-phosphate + H2O (R03254, EC 2.5.1.55). Catalysed by 2-dehydro-3-deoxyphosphooctonate aldolase (KDO 8-P synthase): Fbal_2821.
  3-Deoxy-D-manno-octulosonate 8-phosphate => 3-Deoxy-D-manno-octulosonate. 3-Deoxy-D-manno-octulosonate 8-phosphate + H2O <=> 3-Deoxy-D-manno-octulosonate + Orthophosphate (R03350, EC 3.1.3.45). Catalysed by 3-deoxy-D-manno-octulosonate 8-phosphate phosphatase (KDO 8-P phosphatase): Fbal_3438.
  3-Deoxy-D-manno-octulosonate => CMP-3-deoxy-D-manno-octulosonate. CTP + 3-Deoxy-D-manno-octulosonate <=> Diphosphate + CMP-3-deoxy-D-manno-octulosonate (R03351, EC 2.7.7.38). Catalysed by 3-deoxy-manno-octulosonate cytidylyltransferase (CMP-KDO synthetase): Fbal_2499.
  D-glycero-beta-D-manno-Heptose 7-phosphate => D-glycero-beta-D-manno-Heptose 1,7-bisphosphate. ATP + D-glycero-beta-D-manno-Heptose 7-phosphate <=> ADP + D-glycero-beta-D-manno-Heptose 1,7-bisphosphate (R05646, EC 2.7.1.167). Catalysed by D-beta-D-heptose 7-phosphate kinase / D-beta-D-heptose 1-phosphate adenosyltransferase: D-alpha (Fbal_0559).
  D-glycero-beta-D-manno-Heptose 1,7-bisphosphate => D-glycero-beta-D-manno-Heptose 1-phosphate. D-glycero-beta-D-manno-Heptose 1,7-bisphosphate + H2O <=> D-glycero-beta-D-manno-Heptose 1-phosphate + Orthophosphate (R05647, EC 3.1.3.82). Catalysed by D-glycero-D-manno-heptose 1,7-bisphosphate phosphatase: Fbal_2388.
  D-glycero-beta-D-manno-Heptose 1-phosphate => ADP-D-glycero-beta-D-manno-heptose. ATP + D-glycero-beta-D-manno-Heptose 1-phosphate <=> Diphosphate + ADP-D-glycero-beta-D-manno-heptose (R05644, EC 2.7.7.70). Catalysed by D-beta-D-heptose 7-phosphate kinase / D-beta-D-heptose 1-phosphate adenosyltransferase: D-alpha.
  D-glycero-alpha-D-manno-Heptose 1,7-bisphosphate => D-glycero-alpha-D-manno-Heptose 1-phosphate. D-glycero-alpha-D-manno-Heptose 1,7-bisphosphate + H2O <=> D-glycero-alpha-D-manno-Heptose 1-phosphate + Orthophosphate (R09771, EC 3.1.3.83). Catalysed by D-glycero-D-manno-heptose 1,7-bisphosphate phosphatase: Fbal_2388.
  Octadecanoyl-[acyl-carrier protein] + H. pylori KDO2-lipid IVA <=> Stearoyl-KDO2-lipid IVA + Acyl-carrier protein (R12193, EC 2.3.1.-). Catalysed by Kdo2-lipid IVA lauroyltransferase/acyltransferase: Fbal_0558.
  D-Arabinose 5-phosphate <=> D-Ribulose 5-phosphate (R01530, EC 5.3.1.13). Catalysed by arabinose-5-phosphate isomerase: Fbal_3437.
  3-Deoxy-D-manno-octulosonyl-lipid IV(A) + CMP-3-deoxy-D-manno-octulosonate <=> Di[3-deoxy-D-manno-octulosonyl]-lipid IV(A) + CMP (R06285, EC 2.4.99.13). Catalysed by 3-deoxy-D-manno-octulosonic-acid transferase: Fbal_0150.

This pathway is Lipopolysaccharide biosynthesis - Ferrimonas balearica.
KEGG pathway fbl00540
Class: Metabolism > Glycan biosynthesis and metabolism

[Modules complete in this genome]
  KDO2-lipid A biosynthesis, Raetz pathway, LpxL-LpxM type (M00060)
